A KEGG organism pathway
Organism: Paracoccidioides lutzii Pb01 (Eukaryotes > Fungi > Ascomycetes > Eurotiomycetes)
Projected from a reference pathway through KEGG orthologs, so not all of it need apply to this organism.
Only part of this genome's gene assignments is listed here.

Reactions
- trans,trans-Farnesyl diphosphate => Presqualene diphosphate. 2 trans,trans-Farnesyl diphosphate <=> Diphosphate + Presqualene diphosphate (R00702, EC 2.5.1.21). Catalysed by farnesyl-diphosphate farnesyltransferase: PAAG_09054 (PAAG_12679).
- Presqualene diphosphate => Squalene. Presqualene diphosphate + NADPH + H+ <=> Diphosphate + Squalene + NADP+ (R02872, EC 2.5.1.21). Catalysed by farnesyl-diphosphate farnesyltransferase: PAAG_09054.
- Squalene => (S)-2,3-Epoxysqualene. Squalene + Oxygen + [Reduced NADPH---hemoprotein reductase] <=> (S)-2,3-Epoxysqualene + [Oxidized NADPH---hemoprotein reductase] + H2O (R02874, EC 1.14.14.17). Catalysed by squalene monooxygenase: PAAG_08773.

The pathway described above: Sesquiterpenoid and triterpenoid biosynthesis - Paracoccidioides lutzii Pb01
KEGG pathway pbl00909
Class: Metabolism > Metabolism of terpenoids and polyketides
